Carbohydrate metabolism > nucleotide sugar biosynthesis > UDP-D-glucuronic acid biosynthesis > myo-inositol oxidation pathway (MIOP) > myo-inositol oxygenase
Cenchrus purpureus, MapMan bin assignment (PLAZA 5.0)

Identifier: 3.13.3.2.1
Parent bin: Carbohydrate metabolism > nucleotide sugar biosynthesis > UDP-D-glucuronic acid biosynthesis > myo-inositol oxidation pathway (MIOP)

Genes assigned to this bin (2):
- GWHGAORA023556
- GWHGAORA056776
